Threonine and Lysine Metabolism in Brachybacterium faecium DSM 4810
Subsystem of EMBL GEMs Brachybacterium faecium DSM 4810, a genome-scale metabolic model of Brachybacterium faecium DSM 4810. It holds 12 reactions and 15 genes.
The model file names no subsystems; reactions are grouped by the subsystem or pathway that their identifiers have in BiGG, VMH, KEGG or MetaCyc, so a group may be only a fragment of its pathway.

reaction | equation | compartment | EC | gene rule | PMID
Aspartate kinase | L-Aspartate + ATP <-> 4-Phospho-L-aspartate + ADP | cytosol | 2.7.2.4 | YP_003156187.1 | -
Aspartate-semialdehyde dehydrogenase | L-Aspartate 4-semialdehyde + NADP+ + Phosphate <-> 4-Phospho-L-aspartate + H+ + NADPH | cytosol | 1.2.1.11 | YP_003156186.1 | -
Homoserine dehydrogenase (NADPH) | L-Homoserine + NADP+ <-> L-Aspartate 4-semialdehyde + H+ + NADPH | cytosol | 1.1.1.3 | YP_003155340.1 | -
Dihydrodipicolinate synthase | L-Aspartate 4-semialdehyde + Pyruvate -> 2,3-Dihydrodipicolinate + H+ + 2 H2O | cytosol | - | YP_003154277.1 or YP_003154484.1 or YP_003156514.1 | -
Dihydrodipicolinate reductase (NADPH) | 2,3-Dihydrodipicolinate + H+ + NADPH -> NADP+ + 2,3,4,5-Tetrahydrodipicolinate | cytosol | 1.3.1.26 | YP_003154478.1 | -
Tetrahydrodipicolinate succinylase | H2O + Succinyl-CoA + 2,3,4,5-Tetrahydrodipicolinate -> CoA + N-Succinyl-2-L-amino-6-oxoheptanedioate | cytosol | 2.3.1.117 | YP_003154554.1 | -
Succinyldiaminopimelate transaminase | 2-Oxoglutarate + N-Succinyl-LL-2,6-diaminoheptanedioate <-> L-Glutamate + N-Succinyl-2-L-amino-6-oxoheptanedioate | cytosol | 2.6.1.17 | YP_003154551.1 or YP_003156364.1 | -
Homoserine kinase | ATP + L-Homoserine -> ADP + H+ + O-Phospho-L-homoserine | cytosol | 2.7.1.39 | YP_003155338.1 | -
Threonine synthase | H2O + O-Phospho-L-homoserine -> Phosphate + L-Threonine | cytosol | 4.2.3.1 | YP_003155339.1 | -
Succinyl-diaminopimelate desuccinylase | H2O + N-Succinyl-LL-2,6-diaminoheptanedioate -> LL-2,6-Diaminoheptanedioate + Succinate | cytosol | 3.5.1.18 | YP_003154557.1 | -
Diaminopimelate epimerase | LL-2,6-Diaminoheptanedioate <-> Meso-2,6-Diaminoheptanedioate | cytosol | 5.1.1.7 | YP_003154496.1 | -
Diaminopimelate decarboxylase | Meso-2,6-Diaminoheptanedioate + H+ -> CO2 + L-Lysine | cytosol | 4.1.1.20 | YP_003155341.1 | -

Genes: YP_003156186.1, YP_003156187.1, YP_003155341.1, YP_003154496.1, YP_003154478.1, YP_003154277.1, YP_003154484.1, YP_003156514.1, YP_003155340.1, YP_003155338.1, YP_003154557.1, YP_003154551.1, YP_003156364.1, YP_003154554.1, YP_003155339.1